Pentose phosphate pathway in Sunxiuqinia dokdonensis DH1
Subsystem of EMBL GEMs Sunxiuqinia dokdonensis DH1, a genome-scale metabolic model of Sunxiuqinia dokdonensis DH1. It holds 12 reactions and 12 genes.
The model file names no subsystems; reactions are grouped by the subsystem or pathway that their identifiers have in BiGG, VMH, KEGG or MetaCyc, so a group may be only a fragment of its pathway.

- 2-Dehydro-3-deoxy-D-gluconate 6-phosphate → Glyceraldehyde 3-phosphate + Pyruvate in the cytosol. 2-dehydro-3-deoxy-phosphogluconate aldolase (EC 4.1.2.55), encoded by WP_053180311.1.
- Glyceraldehyde 3-phosphate + Sedoheptulose 7-phosphate ⇌ D-Erythrose 4-phosphate + D-Fructose 6-phosphate in the cytosol. Transaldolase (EC 2.2.1.2), encoded by WP_053188925.1.
- Sedoheptulose 1,7-bisphosphate ⇌ Dihydroxyacetone phosphate + D-Erythrose 4-phosphate in the cytosol. Sedoheptulose 1,7-bisphosphate D-glyceraldehyde-3-phosphate-lyase (EC 4.1.2.13), encoded by WP_053185766.1.
- D-Erythrose 4-phosphate + D-Xylulose 5-phosphate ⇌ D-Fructose 6-phosphate + Glyceraldehyde 3-phosphate in the cytosol. Transketolase (EC 2.2.1.1), encoded by WP_053179876.1.
- Alpha-D-Ribose 5-phosphate + D-Xylulose 5-phosphate ⇌ Glyceraldehyde 3-phosphate + Sedoheptulose 7-phosphate in the cytosol. Transketolase (EC 2.2.1.1), encoded by WP_053179876.1.
- ATP + Sedoheptulose 7-phosphate → ADP + H+ + Sedoheptulose 1,7-bisphosphate in the cytosol. Phosphofructokinase (s7p) (EC 2.7.1.11), encoded by WP_053188054.1.
- Nicotinamide adenine dinucleotide phosphate + Beta D glucose 6 phosphate → 6-phospho-D-glucono-1,5-lactone + H+ + Nicotinamide adenine dinucleotide phosphate - reduced in the cytosol. Beta-D-Glucose-6-phosphate NADP+ 1-oxoreductase (EC 1.1.1.49), encoded by WP_053185085.1.
- D-Glucose 6-phosphate + Nicotinamide adenine dinucleotide phosphate ⇌ 6-phospho-D-glucono-1,5-lactone + H+ + Nicotinamide adenine dinucleotide phosphate - reduced in the cytosol. Glucose 6-phosphate dehydrogenase (EC 1.1.1.49), encoded by WP_053185085.1.
- 6-phospho-D-glucono-1,5-lactone + H2O → 6-Phospho-D-gluconate + H+ in the cytosol. 6-phosphogluconolactonase (EC 3.1.1.31), encoded by WP_053185083.1 or WP_053187801.1.
- 6-Phospho-D-gluconate + Nicotinamide adenine dinucleotide phosphate → CO2 + Nicotinamide adenine dinucleotide phosphate - reduced + D-Ribulose 5-phosphate in the cytosol. Phosphogluconate dehydrogenase (EC 1.1.1.44), encoded by WP_053179843.1.
- D-Ribulose 5-phosphate ⇌ D-Xylulose 5-phosphate in the cytosol. Ribulose 5-phosphate 3-epimerase (EC 5.1.3.1), encoded by WP_053186306.1.
- Alpha-D-Ribose 5-phosphate ⇌ D-Ribulose 5-phosphate in the cytosol. Ribose-5-phosphate isomerase (EC 5.3.1.6), encoded by WP_053180670.1 or WP_053185735.1.

Genes: WP_053180311.1, WP_053185766.1, WP_053185085.1, WP_053179843.1, WP_053188054.1, WP_053185083.1, WP_053187801.1, WP_053186306.1, WP_053180670.1, WP_053185735.1, WP_053188925.1, WP_053179876.1